Organism: Falco tinnunculus. Proteins placed by automatic annotation (unreviewed entries).

Sub-pathway: nicotinamide D-ribonucleotide from 5-phospho-alpha-D-ribose 1-diphosphate and nicotinamide
Step 1 of 1: nicotinamide phosphoribosyltransferase (EC 2.4.2.12). Genes: ENSFTIG00000001675.1 (A0A8C4TTB4)
  beta-nicotinamide D-ribonucleotide + diphosphate = 5-phospho-alpha-D-ribose 1-diphosphate + nicotinamide + H(+) [RHEA:16149]

Sub-pathway: nicotinate D-ribonucleotide from nicotinate
Step 1 of 1: nicotinate phosphoribosyltransferase (EC 6.3.4.21). Genes: ENSFTIG00000002247.1 (A0A8C4TZ12)
  5-phospho-alpha-D-ribose 1-diphosphate + nicotinate + ATP + H2O = nicotinate beta-D-ribonucleotide + ADP + phosphate + diphosphate [RHEA:36163]

Sub-pathway: deamido-NAD(+) from nicotinate D-ribonucleotide
Step 1 of 1: nicotinate-nucleotide adenylyltransferase (EC 2.7.7.18); nicotinamide-nucleotide adenylyltransferase (EC 2.7.7.1). Genes: ENSFTIG00000004829.1 (A0A8C4U333), ENSFTIG00000015884.1 (A0A8C4VG39)
  nicotinate beta-D-ribonucleotide + ATP + H(+) = deamido-NAD(+) + diphosphate [RHEA:22860]
  beta-nicotinamide D-ribonucleotide + ATP + H(+) = diphosphate + NAD(+) [RHEA:21360]

Sub-pathway: NAD(+) from deamido-NAD(+) (L-Gln route)
Step 1 of 1: NAD(+) synthase (glutamine-hydrolyzing) (EC 6.3.5.1). Genes: ENSFTIG00000009683.1 (A0A8C4UPC9)
  deamido-NAD(+) + L-glutamine + ATP + H2O = L-glutamate + AMP + diphosphate + NAD(+) + H(+) [RHEA:24384]

Sub-pathway: quinolinate from L-kynurenine
Step 1 of 3: kynurenine 3-monooxygenase (EC 1.14.13.9). Genes: KMO (A0A8C4UIB3)
  L-kynurenine + NADPH + O2 + H(+) = 3-hydroxy-L-kynurenine + NADP(+) + H2O [RHEA:20545]
Step 2 of 3: kynureninase (EC 3.7.1.3). Genes: KYNU (A0A8C4VAU5)
  L-kynurenine + H2O = anthranilate + L-alanine + H(+) [RHEA:16813]
  3-hydroxy-L-kynurenine + H2O = 3-hydroxyanthranilate + L-alanine + H(+) [RHEA:25143]
Step 3 of 3: 3-hydroxyanthranilate 3,4-dioxygenase (EC 1.13.11.6). Genes: HAAO (A0A8C4U6M0)
  3-hydroxyanthranilate + O2 = (2Z,4Z)-2-amino-3-carboxymuconate 6-semialdehyde [RHEA:17953]

Pathway: NAD(+) biosynthesis (cofactor biosynthesis) in Falco tinnunculus.
